Histidine metabolism in Pseudodesulfovibrio indicus J2
Subsystem of EMBL GEMs Pseudodesulfovibrio indicus J2, a genome-scale metabolic model of Pseudodesulfovibrio indicus J2. It holds 9 reactions and 11 genes.
The model file names no subsystems; reactions are grouped by the subsystem or pathway that their identifiers have in BiGG, VMH, KEGG or MetaCyc, so a group may be only a fragment of its pathway.

1. Histidinol-phosphatase (HISTP), EC 3.1.3.15
   H2O + L-Histidinol phosphate -> L-Histidinol + Phosphate  (cytosol)
   Genes: WP_066804218.1 or WP_066805763.1

2. Histidinol dehydrogenase (HISTD), EC 1.1.1.23
   H2O + L-Histidinol + 2 NAD+ -> 3 H+ + L-Histidine + 2 NADH  (cytosol)
   Genes: WP_066802970.1

3. Phosphoribosylpyrophosphate synthetase (PRPPS), EC 2.7.6.1
   ATP + Alpha-D-Ribose 5-phosphate <-> AMP + H+ + 5-Phospho-alpha-D-ribose 1-diphosphate  (cytosol)
   Genes: WP_066806085.1

4. ATP phosphoribosyltransferase (ATPPRT), EC 2.4.2.17
   ATP + 5-Phospho-alpha-D-ribose 1-diphosphate -> Diphosphate + 1-(5-Phosphoribosyl)-ATP  (cytosol)
   Genes: WP_066799469.1

5. Phosphoribosyl-ATP pyrophosphatase (PRATPP), EC 3.6.1.31
   H2O + 1-(5-Phosphoribosyl)-ATP -> H+ + Diphosphate + 1-(5-Phosphoribosyl)-AMP  (cytosol)
   Genes: WP_066799470.1

6. Phosphoribosyl-AMP cyclohydrolase (PRAMPC), EC 3.5.4.19
   H2O + 1-(5-Phosphoribosyl)-AMP -> 1-(5-Phosphoribosyl)-5-[(5-phosphoribosylamino)methylideneamino]imidazole-4-carboxamide  (cytosol)
   Genes: WP_066799470.1

7. 1-(5-phosphoribosyl)-5-[(5-phosphoribosylamino)methylideneamino)imidazole-4-carboxamide isomerase (PRMICI), EC 5.3.1.16
   1-(5-Phosphoribosyl)-5-[(5-phosphoribosylamino)methylideneamino]imidazole-4-carboxamide <-> 5-[(5-phospho-1-deoxyribulos-1-ylamino)methylideneamino]-1-(5-phosphoribosyl)imidazole-4-carboxamide  (cytosol)
   Genes: WP_066805759.1

8. Imidazole-glycerol-3-phosphate synthase (IG3PS), EC 4.1.3.-
   L-Glutamine + 5-[(5-phospho-1-deoxyribulos-1-ylamino)methylideneamino]-1-(5-phosphoribosyl)imidazole-4-carboxamide -> 5-Amino-1-(5-Phospho-D-ribosyl)imidazole-4-carboxamide + D-erythro-1-(Imidazol-4-yl)glycerol 3-phosphate + L-Glutamate + H+  (cytosol)
   Genes: WP_066803272.1 or WP_066803275.1 or (WP_066803272.1 and WP_066803275.1) or (WP_066803275.1 and WP_066803706.1) or (WP_066803704.1 and WP_066803706.1)

9. Imidazoleglycerol-phosphate dehydratase (IGPDH), EC 4.2.1.19
   D-erythro-1-(Imidazol-4-yl)glycerol 3-phosphate -> H2O + 3-(Imidazol-4-yl)-2-oxopropyl phosphate  (cytosol)
   Genes: WP_066805763.1

Genes: WP_066799469.1, WP_066802970.1, WP_066804218.1, WP_066805763.1, WP_066803272.1, WP_066803275.1, WP_066803706.1, WP_066803704.1, WP_066799470.1, WP_066805759.1, WP_066806085.1